Auxin transport

Organism: Oryza meyeriana var. granulata
Source: Plant Reactome R-OGR-8868860; GO: auxin transport (GO:0060918)

Inferred computationally, by protein orthology, from the curated rice pathway; names of forms and residue numbers follow that pathway's proteins.

Part of: Hormone signaling, transport, and metabolism
Contains the pathways:
- Polar auxin transport

Participating genes (sub-pathways included) (19): GrLcomp108101_c0_seq2, GrLcomp108415_c0_seq2, GrLcomp108415_c0_seq4, GrLcomp108851_c0_seq1, GrLcomp108851_c0_seq3, GrLcomp109885_c0_seq1, GrLcomp109885_c0_seq10, GrLcomp109885_c0_seq11, GrLcomp109885_c0_seq15, GrLcomp109885_c0_seq17, GrLcomp109885_c0_seq19, GrLcomp109885_c0_seq23, GrLcomp109885_c0_seq27, GrLcomp109885_c0_seq28, GrLcomp109885_c0_seq3, GrLcomp109885_c0_seq31, GrLcomp109885_c0_seq4, GrLcomp109885_c0_seq5, GrLcomp109885_c0_seq9